MapMan bin: RNA biosynthesis > DNA-dependent RNA polymerase (Pol) complexes > Pol I catalytic subunits
Species: Arabidopsis thaliana
Database: MapMan bin assignment (Mercator4 X4, Ensembl Plants 39)
Identifier: 15.1.1
Parent bin: RNA biosynthesis > DNA-dependent RNA polymerase (Pol) complexes
Child terms with annotated genes: RNA biosynthesis > DNA-dependent RNA polymerase (Pol) complexes > Pol I catalytic subunits > subunit 1 (1); RNA biosynthesis > DNA-dependent RNA polymerase (Pol) complexes > Pol I catalytic subunits > subunit 2 (1)

RNA biosynthesis > DNA-dependent RNA polymerase (Pol) complexes > Pol I catalytic subunits > subunit 1 (1):
- NRPA1 (nuclear RNA polymerase A1)

RNA biosynthesis > DNA-dependent RNA polymerase (Pol) complexes > Pol I catalytic subunits > subunit 2 (1):
- NRPA2 (nuclear RNA polymerase A2)
